MapMan bin: Protein homeostasis > autophagy > phagophore expansion > membrane shuttling > ATG9-2-18 membrane-recruiting complex > component ATG18
Species: Selaginella moellendorffii
Database: MapMan bin assignment (PLAZA 5.0)
Identifier: 19.3.3.5.1.3
Parent bin: Protein homeostasis > autophagy > phagophore expansion > membrane shuttling > ATG9-2-18 membrane-recruiting complex

Genes assigned to this bin (7):
- SMO115G0293
- SMO200G0047
- SMO115G0358
- SMO169G0112
- SMO146G0123
- SMO331G0058
- SMO202G0081
